Reactions with no subsystem in Microchloropsis gaditana (part 7 of 8)
Subsystem of 16bestgem Nannochloropsis gaditana, a genome-scale metabolic model of Microchloropsis gaditana. It holds 1110 reactions and 2412 genes.

835. prenylcysteine oxidase (RXN-18932)
   an S-prenyl-L-cysteine + dioxygen + H2O → a polyprenal + hydrogen peroxide + L-cysteine  (cytosol)
   Genes: Naga_100008g14

836. RXN-18933
   benzo[a]pyrene-4,5-oxide + H2O → (4R,5R)-benzo[a]pyrene-trans-4,5-dihydrodiol  (cytosol)
   Genes: Naga_100005g132

837. RXN-18934
   H2O + styrene oxide → (1S)-1-phenylethane-1,2-diol  (cytosol)
   Genes: Naga_100005g132

838. RXN-18935
   2-arachidonoylglycerol + H2O → glycerol + arachidonate + H+  (cytosol)
   Genes: (Naga_100019g38) or (Naga_100020g21) or (Naga_100049g29) or (Naga_100097g3) or (Naga_100721g1 and Naga_100001g31) or (Naga_100156g9) or (Naga_100008g128)

839. RXN-18936
   AZD1979 + H2O → M1  (cytosol)
   Genes: Naga_100005g132

840. RXN-18998
   L-glutamine + ATP + H2O → N5-phospho-L-glutamine + AMP + phosphate + 2 H+  (cytosol)
   Genes: (Naga_100469g1) or (Naga_100043g42)

841. RXN-19236
   a [protein]-L-glutamine + serotonin → a [protein] N6-[(5-hydroxy-1H-indol-3-yl)ethyl]-L-glutamine + ammonium  (cytosol)
   Genes: (Naga_100090g8) or (Naga_100052g13)

842. RXN-19239
   a thymine-thymine (6-4) photoproduct in DNA + hν → two adjacent thymidines in DNA  (cytosol)
   Genes: Naga_100161g13

843. RXN-19240
   a thymine-cytidine (6-4) photoproduct in DNA + hν → adjacent thymidine-2'-deoxycytidine in DNA  (cytosol)
   Genes: Naga_100161g13

844. RXN-19241
   a cytosine-cytosine (6-4) photoproduct in DNA + hν → two adjacent 2'-deoxycytidines in DNA  (cytosol)
   Genes: Naga_100161g13

845. Acyl transferase/acyl hydrolase/lysophospholipase (RXN-19311)
   a 1-lysophosphatidylethanolamine + H2O → a carboxylate + sn-glycero-3-phosphoethanolamine + H+  (cytosol)
   Genes: (Naga_100065g28) or (Naga_100007g103) or (Naga_100007g56) or (Naga_100017g37) or (Naga_100055g28) or (Naga_100439g1) or (Naga_100040g9) or (Naga_100343g4) or (Naga_100156g4) or (Naga_100012g87) or (Naga_100436g1) or (Naga_100017g25)

846. Acyl transferase/acyl hydrolase/lysophospholipase (RXN-19312)
   a 2-lysophosphatidylethanolamine + H2O → a carboxylate + sn-glycero-3-phosphoethanolamine + H+  (cytosol)
   Genes: (Naga_100065g28) or (Naga_100007g103) or (Naga_100007g56) or (Naga_100017g37) or (Naga_100436g1) or (Naga_100055g28) or (Naga_100439g1) or (Naga_100040g9) or (Naga_100343g4) or (Naga_100012g87) or (Naga_100156g4) or (Naga_100017g25)

847. RXN-19328
   {[4-({1-[5-(4-methoxyphenyl)-1,3,4-oxadiazole-2-carbonyl]azetidin-3-yl}oxy)phenyl]methyl}(methyl)[(3-methyloxetan-3-yl)methyl]amine + H2O → 2-[({[4-({1-[5-(4-methoxyphenyl)-1,3,4-oxadiazole-2-yl}oxy)phenyl]methyl}(methyl)amino)methyl]-2-methylpropane-1,3-diol  (cytosol)
   Genes: Naga_100005g132

848. RXN-19335
   2 ATP + 2 cob(II)alamin + a [reduced flavoprotein] → 2 adenosylcobalamin + 2 triphosphate + an [oxidized flavoprotein] + 2 H+  (cytosol)
   Genes: Naga_101947g2

849. RXN-19339
   2 ATP + 2 cob(II)yrinate a,c-diamide + a [reduced flavoprotein] → 2 adenosyl-cob(III)yrinate a,c-diamide + 2 triphosphate + an [oxidized flavoprotein] + 2 H+  (cytosol)
   Genes: Naga_101947g2

850. RXN-19352
   1-(4-methoxyphenyl)-N-methyl-N-[(3-methyloxetan-3-yl)methyl]methanamine + H2O → 2-{[(4-methoxybenzyl)(methyl)amino]methyl}-2-methylpropane-1,3-diol  (cytosol)
   Genes: Naga_100005g132

851. RXN-19368
   2 ATP + 2 cob(II)alamin-[CblC-CblD complex] + a [reduced flavoprotein] + 2 an apo-["base-off/His-on" B12-enzyme] → 2 a holo-["base-off/His-on" B12-enzyme] + 2 triphosphate + an [oxidized flavoprotein] + 2 a [cyanocobalamin reductase CblC] + 2 a [cobalamin trafficking protein CblD]  (cytosol)
   Genes: Naga_101947g2

852. RXN-19369
   2 ATP + 2 cob(II)alamin-[CblC-CblD complex] + a [reduced flavoprotein] + 2 an apo-methylmalonyl-CoA mutase → 2 triphosphate + 2 adenosylcobalamin-[methylmalonyl-CoA mutase] + an [oxidized flavoprotein] + 2 a [cyanocobalamin reductase CblC] + 2 a [cobalamin trafficking protein CblD]  (cytosol)
   Genes: Naga_101947g2

853. magnesium-dependent phosphatase 1 (RXN-19383)
   2-deoxy-D-ribose 5-phosphate + H2O → 2-deoxy-D-ribose + phosphate  (cytosol)
   Genes: Naga_100182g9

854. RXN-19391
   amphetamine + dioxygen + NADPH → N-(1-phenylpropan-2-yl)hydroxylamine + H2O + NADP+  (cytosol)
   Genes: (Naga_100066g25) or (Naga_100728g2)

855. RXN-19392
   N-(1-phenylpropan-2-yl)hydroxylamine + dioxygen + NADPH + H+ → (E)-N-(1-phenylpropan-2-ylidene)hydroxylamine + 2 H2O + NADP+  (cytosol)
   Genes: (Naga_100066g25) or (Naga_100728g2)

856. RXN-19393
   methamphetamine + dioxygen + NADPH → N-methyl-N-[(2S)-1-phenylpropan-2-yl]hydroxylamine + H2O + NADP+  (cytosol)
   Genes: (Naga_100066g25) or (Naga_100728g2)

857. RXN-19394
   N-methyl-N-[(2S)-1-phenylpropan-2-yl]hydroxylamine + dioxygen + NADPH + H+ → (Z)-methyl(oxido)(1-phenylpropan-2-ylidene)azanium + 2 H2O + NADP+  (cytosol)
   Genes: (Naga_100066g25) or (Naga_100728g2)

858. RXN-19477
   an apo [peptidyl-carrier protein] + CoA → adenosine 3',5'-bisphosphate + a holo [peptidyl-carrier protein] + H+  (cytosol)
   Genes: (Naga_100034g33 and Naga_100213g7) or (Naga_100067g13) or (Naga_100213g7) or (Naga_100034g33)

859. RXN-19504
   cyclic ADP-ribose + H2O → 1-(5-phospho-β-D-ribosyl)-AMP + 3 H+  (cytosol)
   Genes: Naga_100040g44

860. RXN-19547
   felinine + H2O → 3-methyl-3-sulfanylbutan-1-ol + pyruvate + ammonium  (cytosol)
   Genes: (Naga_100119g11) or (Naga_100019g9) or (Naga_100126g2) or (Naga_100535g3) or (Naga_100535g3 and Naga_100573g3) or (Naga_100927g1)

861. RXN-19550
   S-(1-hydroxyhexan-3-yl)-L-cysteine + H2O → 3-sulfanylhexan-1-ol + pyruvate + ammonium  (cytosol)
   Genes: (Naga_100019g9) or (Naga_100119g11) or (Naga_100126g2) or (Naga_100535g3) or (Naga_100535g3 and Naga_100573g3) or (Naga_100927g1)

862. RXN-19552
   S-(4-hydroxy-3-methylbutan-2-yl)-L-cysteine + H2O → 2-methyl-3-sulfanylbutan-1-ol + pyruvate + ammonium  (cytosol)
   Genes: (Naga_100019g9) or (Naga_100119g11) or (Naga_100126g2) or (Naga_100535g3) or (Naga_100535g3 and Naga_100573g3) or (Naga_100927g1)

863. RXN-19554
   S-(5-hydroxypentan-3-yl)-L-cysteine + H2O → 3-sulfanylpentan-1-ol + pyruvate + ammonium  (cytosol)
   Genes: (Naga_100019g9) or (Naga_100119g11) or (Naga_100126g2) or (Naga_100535g3) or (Naga_100535g3 and Naga_100573g3) or (Naga_100927g1)

864. RXN-19556
   S-(4-hydroxy-2-methylpentan-2-yl)-L-cysteine + H2O → 4-methyl-4-sulfanylpentan-2-ol + ammonium + pyruvate  (cytosol)
   Genes: (Naga_100019g9) or (Naga_100119g11) or (Naga_100126g2) or (Naga_100535g3) or (Naga_100535g3 and Naga_100573g3) or (Naga_100927g1)

865. RXN-19558
   S-(4-oxo-2-methylpentan-2-yl)-L-cysteine + H2O → pyruvate + ammonium + 4-methyl-4-sulfanylpentan-2-one  (cytosol)
   Genes: (Naga_100019g9) or (Naga_100119g11) or (Naga_100126g2) or (Naga_100535g3) or (Naga_100535g3 and Naga_100573g3) or (Naga_100927g1)

866. RXN-19560
   S-benzyl-L-cysteine + H2O → benzyl thiol + pyruvate + ammonium  (cytosol)
   Genes: (Naga_100019g9) or (Naga_100927g1) or (Naga_100126g2) or (Naga_100119g11) or (Naga_100535g3) or (Naga_100535g3 and Naga_100573g3)

867. RXN-19562
   S-ethyl-L-cysteine + H2O → ethanethiol + pyruvate + ammonium  (cytosol)
   Genes: (Naga_100019g9) or (Naga_100119g11) or (Naga_100126g2) or (Naga_100535g3) or (Naga_100535g3 and Naga_100573g3) or (Naga_100927g1)

868. RXN-19583
   S-fenclorimyl-L-cysteine + H2O → 6-chloro-2-phenyl-4-sulfanylpyrimidine + pyruvate + ammonium  (cytosol)
   Genes: (Naga_100119g11) or (Naga_100019g9) or (Naga_100535g3 and Naga_100573g3) or (Naga_100927g1) or (Naga_100126g2) or (Naga_100535g3)

869. glutathione s-transferase (RXN-19609)
   2,2-dichloroacetate + H2O → glyoxylate + 2 chloride + 2 H+  (cytosol)
   Genes: (Naga_100277g4) or (Naga_100141g16) or (Naga_100041g2) or (Naga_100050g6) or (Naga_100002g28) or (Naga_100024g18) or (Naga_100500g2) or (Naga_100047g21) or (Naga_101539g1) or (Naga_100015g30) or (Naga_100066g3) or (Naga_100003g64) or (Naga_100145g4) or (Naga_100246g3 and Naga_100006g34) or (Naga_100333g1) or (Naga_100376g2) or (Naga_100002g19) or (Naga_100126g13) or (Naga_100199g10) or (Naga_100189g2) or (Naga_100004g79) or (Naga_100326g2) or (Naga_100151g11) or (Naga_100518g2) or (Naga_100978g4 and Naga_101823g1) or (Naga_100103g18)

870. RXN-19726
   a glycyl-[tRNAAla] + H2O → glycine + a tRNAAla + H+  (cytosol)
   Genes: Naga_100015g36

871. RXN-19727
   a D-tyrosyl-[tRNATyr] + H2O → D-tyrosine + a tRNATyr + H+  (cytosol)
   Genes: Naga_100015g36

872. RXN-19728
   a D-aspartyl-[tRNAasp] + H2O → D-aspartate + tRNAasp + H+  (cytosol)
   Genes: Naga_100015g36

873. RXN-19729
   a D-tryptophanyl-[tRNATrp] + H2O → D-tryptophan + a tRNATrp + H+  (cytosol)
   Genes: Naga_100015g36

874. D-tryptophan:oxygen 2,3-oxidoreductase (decyclizing) (RXN-8664)
   D-tryptophan + dioxygen → N-formyl-D-kynurenine  (cytosol)
   Genes: (Naga_100073g15 and Naga_100184g5) or (Naga_100184g5) or (Naga_100073g15)

875. (S)-Malate:NADP+ oxidoreductase(oxaloacetate-decarboxylating) (RXN-19748)
   (S)-malate + NAD+ → pyruvate + CO2 + NADH  (cytosol)
   Genes: (Naga_100957g1) or (Naga_100014g76)

876. RXN-19758
   an α(1,5)-L-arabinan with α(1,2) and α(1,3) branching + H2O → an α(1,5)-L-arabinan with α(1,3) branching + α-L-arabinofuranose  (cytosol)
   Genes: (Naga_100025g23) or (Naga_100172g11)

877. RXN-19757
   an α(1,5)-L-arabinan with α(1,3) branching + H2O → an α(1,5)-L-arabinan + α-L-arabinofuranose  (cytosol)
   Genes: (Naga_100025g23) or (Naga_100172g11)

878. RXN-19765
   p-nitrophenyl-β-D-galactoside + H2O → 4-nitrophenol + Galactose + H+  (cytosol)
   Genes: (Naga_100168g6) or (Naga_100004g166) or (Naga_100069g10)

879. RXN-19769
   p-nitrophenyl-α-L-arabinofuranoside + H2O → 4-nitrophenol + α-L-arabinofuranose + H+  (cytosol)
   Genes: (Naga_100025g23) or (Naga_100172g11)

880. fructokinase (RXN-19915)
   ATP + D-sedoheptulose → ADP + D-sedoheptulose 1-phosphate + H+  (cytosol)
   Genes: (Naga_100529g1) or (Naga_100005g128) or (Naga_100082g23)

881. RXN-19940
   a [peptide] with a C-terminal L-lysine + H2O → a peptide + L-lysine  (cytosol)
   Genes: (Naga_100008g60) or (Naga_100009g76) or (Naga_100208g7) or (Naga_101625g1)

882. RXN-19995
   2 geranylgeranyl diphosphate + a protein that ends with an XXCC sequence → 2 diphosphate + a geranylgeranylated protein that ends with a XXCC sequence  (cytosol)
   Genes: (Naga_100047g17) or (Naga_100011g94) or (Naga_100321g4) or (Naga_100556g2) or (Naga_100016g15) or (Naga_100306g7)

883. RXN-19996
   2 geranylgeranyl diphosphate + a protein that ends with an XCXC sequence → a geranylgeranylated protein that ends with a XCXC sequence + 2 diphosphate  (cytosol)
   Genes: (Naga_100011g94) or (Naga_100556g2) or (Naga_100047g17) or (Naga_100321g4) or (Naga_100016g15) or (Naga_100306g7)

884. RXN-19997
   2 geranylgeranyl diphosphate + a protein that ends with an CCXX sequence → a geranylgeranylated protein that ends with a CCXX sequence + 2 diphosphate  (cytosol)
   Genes: (Naga_100011g94) or (Naga_100556g2) or (Naga_100047g17) or (Naga_100321g4) or (Naga_100016g15) or (Naga_100306g7)

885. RXN-20069
   succinamate + H2O → succinate + ammonium  (cytosol)
   Genes: (Naga_100900g3) or (Naga_100941g2) or (Naga_101201g2)

886. cytochrome b561 (RXN-20148)
   2 superoxide [extracellular] + a ubiquinone [cytosol] + 2 H+ [cytosol] → 2 dioxygen [extracellular] + a ubiquinol [cytosol]
   Genes: (Naga_100047g36) or (Naga_100213g5) or (Naga_100061g28)

887. 3-ketoacyl- thiolase peroxisomal (RXN-20153)
   a 3-oxoacyl-CoA + CoA → an acyl-CoA + acetyl-CoA  (cytosol)
   Genes: (Naga_100466g3) or (Naga_100042g8) or (Naga_102524g1) or (Naga_100076g17) or (Naga_100746g2) or (Naga_100017g80 and Naga_100569g6)

888. acetyl-CoA:alpha-glucosaminide N-acetyltransferase (2.3.1.78-RXN)
   α-D-glucosaminide-[heparan sulfate] + acetyl-CoA ⇌ N-acetyl-α-D-glucosaminide-[heparan sulfate] + CoA  (cytosol)
   Genes: Naga_100730g1

889. Acetyl-CoA hydrolase (ACETYL-COA-HYDROLASE-RXN)
   H2O + acetyl-CoA → H+ + acetate + CoA  (cytosol)
   Genes: Naga_100134g17

890. dihydrolipoamide s-acetyltransferase (DIHYDLIPACETRANS-RXN)
   acetyl-CoA + dihydrolipoamide → CoA + S-acetyldihydrolipoamide  (cytosol)
   Genes: (Naga_100032g33) or (Naga_100510g6) or (Naga_100008g2) or (Naga_100495g6) or (Naga_100065g5) or (Naga_100258g1) or (Naga_100594g3) or (Naga_100165g9) or (Naga_100257g2) or (Naga_100006g108)

891. histone acetyltransferase (HISTONE-ACETYLTRANSFERASE-RXN)
   acetyl-CoA + a [histone]-L-lysine → a [histone]-N6-acetyl-L-lysine + CoA + H+  (cytosol)
   Genes: (Naga_100018g16) or (Naga_100037g8) or (Naga_100050g13) or (Naga_100019g18) or (Naga_100498g4) or (Naga_100126g8) or (Naga_100136g18) or (Naga_100468g6) or (Naga_100168g10) or (Naga_100152g15) or (Naga_100003g137) or (Naga_100161g6) or (Naga_100174g4) or (Naga_102490g1 and Naga_100489g1) or (Naga_101882g1) or (Naga_102996g1) or (Naga_101882g1 and Naga_102490g1 and Naga_100489g1) or (Naga_100220g13) or (Naga_100038g16) or (Naga_101595g1) or (Naga_100791g1) or (Naga_100131g12)

892. histone deacetylase (3.5.1.98-RXN)
   H2O + a [histone]-N6-acetyl-L-lysine → a [histone]-L-lysine + acetate  (cytosol)
   Genes: (Naga_100205g10) or (Naga_100012g79) or (Naga_100270g5) or (Naga_100017g40) or (Naga_100006g44) or (Naga_100057g3) or (Naga_100307g2) or (Naga_100333g2) or (Naga_100139g10) or (Naga_100101g3) or (Naga_100057g13) or (Naga_100309g6) or (Naga_100107g15) or (Naga_100202g5 and Naga_100205g10) or (Naga_100433g6) or (Naga_100752g1 and Naga_100060g1) or (Naga_100035g26) or (Naga_100202g5) or (Naga_100009g20) or (Naga_100014g3) or (Naga_100244g3) or (Naga_100496g6) or (Naga_100500g4)

893. RXN-17865
   acetyl-CoA + an N-terminal-L-seryl-[histone H2A] → an N-terminal Nα-acetyl-L-seryl-[histone H2A] + CoA + H+  (cytosol)
   Genes: Naga_100019g18

894. RXN-17866
   acetyl-CoA + an N-terminal-L-seryl-[histone H4] → an N-terminal Nα-acetyl-L-seryl-[histone H4] + CoA + H+  (cytosol)
   Genes: Naga_100019g18

895. RXN-17867
   acetyl-CoA + an N-terminal L-methionyl-L-lysyl-[protein] → an N-terminal Nα-acetyl-L-methionyl-L-lysyl-[protein] + CoA + H+  (cytosol)
   Genes: Naga_100126g8

896. RXN-17868
   acetyl-CoA + an N-terminal-L-methionyl-L-valyl-[protein] → an N-terminal Nα-acetyl-L-methionyl-L-valyl-[protein] + CoA + H+  (cytosol)
   Genes: Naga_100126g8

897. RXN-17869
   acetyl-CoA + an N-terminal-L-methionyl-L-alanyl-[protein] → an N-terminal-Nα-acetyl-L-methionyl-L-alanyl-[protein] + CoA + H+  (cytosol)
   Genes: Naga_100126g8

898. RXN-17870
   acetyl-CoA + an N-terminal-L-methionyl-L-seryl-[protein] → an N-terminal Nα-acetyl-L-methionyl-L-seryl-[protein] + CoA + H+  (cytosol)
   Genes: Naga_100126g8

899. RXN-17871
   acetyl-CoA + an N-terminal-L-methionyl-L-threonyl-[protein] → an N-terminal Nα-acetyl-L-methionyl-L-threonyl-[protein] + CoA + H+  (cytosol)
   Genes: Naga_100126g8

900. RXN-17872
   acetyl-CoA + an N-terminal L-methionyl-[transmembrane protein] → an N-terminal Nα-acetyl-L-methionyl-[transmembrane protein] + CoA + H+  (cytosol)
   Genes: (Naga_101006g3) or (Naga_100468g6) or (Naga_100106g17)

901. RXN-19733
   felinine + acetyl-CoA → N-acetylfelinine + CoA + H+  (cytosol)
   Genes: Naga_100059g31

902. Alpha-tubulin N-acetyltransferase (TUBULIN-N-ACETYLTRANSFERASE-RXN)
   acetyl-CoA + an [α-tubuline]-L-lysine → an [α-tubulin]-N6-acetyl-L-lysine + H+ + CoA  (cytosol)
   Genes: Naga_100843g2

903. histone deacetylase 6 (RXN-22631)
   an [α-tubulin]-N6-acetyl-L-lysine + H2O → an [α-tubuline]-L-lysine + acetate  (cytosol)
   Genes: (Naga_100101g3) or (Naga_100107g15) or (Naga_100035g26)

904. 2-acylglycerol-3-phosphate O-acyltransferase (2-ACYL2.3.1.15-RXN)
   an acyl-CoA + a 1-lysophosphatidate → a phosphatidate + CoA  (cytosol)
   Genes: Naga_100154g3

905. 2-acylglycerol o-acyltransferase 2 (2-ACYLGLYCEROL-O-ACYLTRANSFERASE-RXN)
   an acyl-CoA + a 2-acylglycerol → a 1,2-diglyceride + CoA  (cytosol)
   Genes: (Naga_100251g8) or (Naga_100028g44 and Naga_100006g86) or (Naga_100343g3) or (Naga_101968g1) or (Naga_100018g41) or (Naga_100004g173 and Naga_100010g31) or (Naga_100010g4) or (Naga_100028g44 and Naga_100010g4 and Naga_100006g86) or (Naga_100682g2) or (Naga_100020g60) or (Naga_100006g86) or (Naga_100071g18) or (Naga_100030g42) or (Naga_100028g44) or (Naga_100010g31)

906. acyl-CoA:retinol O-acyltransferase (RETINOL-O-FATTY-ACYLTRANSFERASE-RXN)
   all-trans-retinol + an acyl-CoA ⇌ an all-trans-retinyl ester + CoA  (cytosol)
   Genes: (Naga_100251g8) or (Naga_101968g1)

907. 2-acylglycerol o-acyltransferase 2 (RXN-19427)
   2-oleoylglycerol + an acyl-CoA → a 1-acyl,2-oleoyl-sn-glycerol + CoA  (cytosol)
   Genes: (Naga_100343g3) or (Naga_100251g8) or (Naga_100028g44 and Naga_100006g86) or (Naga_100028g44 and Naga_100010g4 and Naga_100006g86) or (Naga_100018g41) or (Naga_100682g2) or (Naga_100004g173 and Naga_100010g31) or (Naga_101968g1) or (Naga_100020g60) or (Naga_100006g86) or (Naga_100071g18) or (Naga_100030g42) or (Naga_100028g44) or (Naga_100010g4) or (Naga_100010g31)

908. RXN-20352
   an acyl-CoA + sphingosine → a sphingosine ceramide + CoA + H+  (cytosol)
   Genes: (Naga_100200g8 and Naga_100012g44) or (Naga_100012g44) or (Naga_100200g8)

909. RXN-20403
   an acyl-CoA + a sphinga-4,8-dienine → a (4E)-4-sphinga-4,8-dienine ceramide + CoA + H+  (cytosol)
   Genes: (Naga_100200g8 and Naga_100012g44) or (Naga_100012g44) or (Naga_100200g8)

910. RXN-20404
   an acyl-CoA + (4E,8Z)-sphinga-4,8-dienine → a (4E,8Z)-4-sphinga-4,8-dienine ceramide + CoA + H+  (cytosol)
   Genes: (Naga_100200g8 and Naga_100012g44) or (Naga_100012g44) or (Naga_100200g8)

911. RXN-20405
   an acyl-CoA + (4E,8E)-sphinga-4,8-dienine → a (4E,8E)-sphinga-4,8-dienine ceramide + CoA + H+  (cytosol)
   Genes: (Naga_100200g8 and Naga_100012g44) or (Naga_100012g44) or (Naga_100200g8)

912. acyl-CoA:sphingosine N-acyltransferase (SPHINGOSINE-N-ACYLTRANSFERASE-RXN)
   an acyl-CoA + a sphingoid base → a ceramide + CoA + H+  (cytosol)
   Genes: (Naga_100200g8 and Naga_100012g44) or (Naga_100012g44) or (Naga_100200g8)

913. RXN-20165
   4-nitrocatecholsulfate + H2O → 4-nitrocatechol + sulfate + H+  (cytosol)
   Genes: Naga_100111g14

914. RXN-20368
   myristoyl-CoA + sphinganine → N-(myristoyl)-sphinganine + CoA + H+  (cytosol)
   Genes: (Naga_100200g8 and Naga_100012g44) or (Naga_100012g44) or (Naga_100200g8)

915. RXN-20459
   S-adenosyl-L-methionine ⇌ (R)-S-adenosyl-L-methionine  (cytosol)

916. RXN-20505
   a 3-dehydrosphinganine + NADPH + H+ → a sphinganine + NADP+  (cytosol)
   Genes: Naga_100106g4

917. RXN-20515
   an N-stearoyl-phosphatidylethanolamine + H2O → stearoyl ethanolamide + a phosphatidate + H+  (cytosol)
   Genes: Naga_101363g2 and Naga_101187g2

918. RXN-20517
   an N-oleoyl-phosphatidylethanolamine + H2O → oleoyl ethanolamide + a phosphatidate + H+  (cytosol)
   Genes: Naga_101363g2 and Naga_101187g2

919. RXN-20518
   an N-linoleoyl-phosphatidylethanolamine + H2O → linoleoyl ethanolamide + a phosphatidate + H+  (cytosol)
   Genes: Naga_101363g2 and Naga_101187g2

920. diacylglycerol cholinephosphotransferase (RXN-20533)
   an 1-acyl-2-arachidonoyl-sn-glycerol + CDP-choline → CMP + H+ + a 1-acyl-2-arachidonoyl-phosphatidylcholine  (cytosol)
   Genes: (Naga_100008g58) or (Naga_100056g35) or (Naga_100104g4) or (Naga_100005g133)

921. phospholipase d (RXN-20531)
   a 1-acyl-2-arachidonoyl-phosphatidylcholine + H2O → a 1-acyl-2-arachidonoyl-sn-glycerol 3-phosphate + choline + H+  (cytosol)
   Genes: (Naga_101363g2 and Naga_101187g2) or (Naga_100454g3) or (Naga_100502g2)

922. phosphatidate cytidylyltransferase (RXN-20524)
   CTP + a 1-acyl-2-arachidonoyl-sn-glycerol 3-phosphate + H+ → a CDP-1-acyl-2-arachidonoyl-glycerol + diphosphate  (cytosol)
   Genes: (Naga_100003g10) or (Naga_100106g17) or (Naga_100056g35) or (Naga_100008g58) or (Naga_100001g200) or (Naga_100819g2) or (Naga_100008g57) or (Naga_100002g146)

923. RXN-20538
   1-stearoyl-2-arachidonoyl-sn-glycero-3-phospho-1D-myo-inositol 4,5-biphosphate + H2O → 1-stearoyl-2-arachidonoyl-sn-glycerol + D-myo-inositol (1,4,5)-trisphosphate + H+  (cytosol)
   Genes: Naga_100007g61

924. RXN-20549
   a 2-lyso-(N-acyl)ethanolamine plasmalogen + H2O → a 1-O-(alk-1-enyl)-sn-3-phosphoglycerol + an N-acylethanolamine + H+  (cytosol)
   Genes: Naga_100002g133

925. RXN-20550
   an N-(acyl)ethanolamine plasmalogen + H2O → a 2-acyl-1-Z-alk-1-enyl-sn-glycerol 3-phosphoate + an N-acylethanolamine + H+  (cytosol)
   Genes: Naga_101363g2 and Naga_101187g2

926. glycerophosphoryl diester phosphodiesterase (RXN-20557)
   an sn-glycero-3-phospho-N-(acyl)ethanolamine + H2O → an N-acylethanolamine + sn-glycerol 3-phosphate + H+  (cytosol)
   Genes: (Naga_100019g73) or (Naga_100131g11) or (Naga_100131g11 and Naga_100019g73) or (Naga_100002g11)

927. RXN-20617
   3 S-adenosyl-L-methionine + a [histone H3]-L-lysine-9 → 3 S-adenosyl-L-homocysteine + a [histone H3] N6,N6,N6-trimethyl-L-lysine-9 + 3 H+  (cytosol)
   Genes: (Naga_100644g2) or (Naga_101246g2) or (Naga_101324g2) or (Naga_100221g6) or (Naga_100106g18) or (Naga_100162g14) or (Naga_100008g15) or (Naga_100041g11) or (Naga_100936g1) or (Naga_101047g2) or (Naga_100020g41) or (Naga_100159g14) or (Naga_100299g10) or (Naga_100056g37) or (Naga_100042g5 and Naga_100296g4 and Naga_100357g3) or (Naga_100010g91) or (Naga_100004g74) or (Naga_101370g1) or (Naga_100762g1) or (Naga_100048g27) or (Naga_100006g12) or (Naga_100140g5) or (Naga_100010g98) or (Naga_100543g4) or (Naga_100680g2) or (Naga_100102g17) or (Naga_102169g1) or (Naga_100543g4 and Naga_101047g2) or (Naga_100087g16) or (Naga_100031g33) or (Naga_101656g1) or (Naga_100323g6) or (Naga_100724g3) or (Naga_100100g3) or (Naga_100244g3) or (Naga_100004g74 and Naga_100001g88) or (Naga_100574g3 and Naga_100064g22 and Naga_100452g2) or (Naga_100071g12) or (Naga_100018g1 and Naga_100201g9) or (Naga_100082g25) or (Naga_100303g10) or (Naga_100375g5)

928. RXN-20618
   3 S-adenosyl-L-methionine + a [histone H3]-L-lysine-27 → a [histone H3] N6,N6,N6-trimethyl-L-lysine-27 + 3 H+ + 3 S-adenosyl-L-homocysteine  (cytosol)
   Genes: (Naga_100041g11) or (Naga_100644g2) or (Naga_100159g14) or (Naga_100299g10) or (Naga_101047g2) or (Naga_100936g1) or (Naga_100008g15) or (Naga_100221g6) or (Naga_101246g2) or (Naga_100056g37) or (Naga_100162g14) or (Naga_100020g41) or (Naga_100106g18) or (Naga_101324g2) or (Naga_101656g1) or (Naga_100010g91) or (Naga_100323g6) or (Naga_100140g5) or (Naga_100724g3) or (Naga_100048g27) or (Naga_100010g98) or (Naga_100100g3) or (Naga_100244g3) or (Naga_100004g74 and Naga_100001g88) or (Naga_100574g3 and Naga_100064g22 and Naga_100452g2) or (Naga_100071g12) or (Naga_100018g1 and Naga_100201g9) or (Naga_100082g25) or (Naga_100543g4) or (Naga_100102g17) or (Naga_100303g10) or (Naga_102169g1) or (Naga_100543g4 and Naga_101047g2) or (Naga_100375g5) or (Naga_100042g5 and Naga_100296g4 and Naga_100357g3) or (Naga_100004g74) or (Naga_101370g1) or (Naga_100762g1) or (Naga_100006g12) or (Naga_100680g2) or (Naga_100087g16) or (Naga_100031g33)

929. RXN-20620
   3 S-adenosyl-L-methionine + a [histone H3]-L-lysine-79 → 3 S-adenosyl-L-homocysteine + a [histone H3] N6,N6,N6-trimethyl-L-lysine-79 + 3 H+  (cytosol)
   Genes: (Naga_100221g6) or (Naga_100159g14) or (Naga_100936g1) or (Naga_101324g2) or (Naga_100644g2) or (Naga_100041g11) or (Naga_100056g37) or (Naga_101047g2) or (Naga_101246g2) or (Naga_100008g15) or (Naga_100162g14) or (Naga_100020g41) or (Naga_100299g10) or (Naga_100106g18) or (Naga_100042g5 and Naga_100296g4 and Naga_100357g3) or (Naga_100010g91) or (Naga_100004g74) or (Naga_101370g1) or (Naga_100762g1) or (Naga_100048g27) or (Naga_100006g12) or (Naga_100140g5) or (Naga_100010g98) or (Naga_100543g4) or (Naga_100680g2) or (Naga_100102g17) or (Naga_102169g1) or (Naga_100543g4 and Naga_101047g2) or (Naga_100031g33) or (Naga_100087g16) or (Naga_101656g1) or (Naga_100323g6) or (Naga_100724g3) or (Naga_100100g3) or (Naga_100244g3) or (Naga_100004g74 and Naga_100001g88) or (Naga_100574g3 and Naga_100064g22 and Naga_100452g2) or (Naga_100071g12) or (Naga_100018g1 and Naga_100201g9) or (Naga_100082g25) or (Naga_100303g10) or (Naga_100375g5)

930. RXN-20645
   protoheme + geranylgeranyl diphosphate + H2O → ferroheme oP2 + diphosphate  (cytosol)
   Genes: Naga_100014g71

931. sphingosine kinase (RXN-20648)
   a phytosphingosine + ATP → a phytosphingosine 1-phosphate + ADP + H+  (cytosol)
   Genes: Naga_100002g79

932. RXN-20669
   2-hydroxy-dADP + H2O → 2-hydroxy-dAMP + phosphate + H+  (cytosol)
   Genes: (Naga_100475g4) or (Naga_100071g11) or (Naga_100105g12) or (Naga_100006g21)

933. RXN-20687
   a reduced glutaredoxin + an organic hydroperoxide → an oxidized glutaredoxin + H2O + an alcohol  (cytosol)
   Genes: (Naga_100118g22) or (Naga_100142g10) or (Naga_100584g4) or (Naga_100028g24 and Naga_100199g1 and Naga_101233g2 and Naga_100525g2) or (Naga_100164g14) or (Naga_101233g2) or (Naga_100015g8) or (Naga_100028g24) or (Naga_100028g24 and Naga_100199g1) or (Naga_101233g2 and Naga_100525g2)

934. RXN-20690
   a [lipoyl-carrier protein]-N6-[(R)-dihydrolipoyl]-L-lysine + an organic hydroperoxide → a [lipoyl-carrier protein]-N6-[(R)-lipoyl]-L-lysine + H2O + an alcohol  (cytosol)
   Genes: (Naga_100584g4) or (Naga_100142g10) or (Naga_100118g22) or (Naga_100028g24) or (Naga_100028g24 and Naga_100199g1) or (Naga_100164g14) or (Naga_101233g2 and Naga_100525g2) or (Naga_100028g24 and Naga_100199g1 and Naga_101233g2 and Naga_100525g2) or (Naga_101233g2) or (Naga_100015g8)

935. RXN-20738
   4-nitrophenyl butanoate + H2O → 4-nitrophenol + butanoate + 2 H+  (cytosol)
   Genes: Naga_100011g6

936. RXN-20739
   4-nitrophenyl palmitate + H2O → 4-nitrophenol + palmitate + 2 H+  (cytosol)
   Genes: Naga_100011g6

937. aryl-ester hydrolase (RXN-20743)
   phenyl acetate + H2O → phenol + acetate + H+  (cytosol)
   Genes: Naga_100011g6

938. RXN-20768
   2 a siderophore-bound Fe(III) + NADH + H+ → 2 a siderophore + NAD+ + 2 Fe2+  (cytosol)
   Genes: (Naga_100155g10) or (Naga_102229g1) or (Naga_100949g1)

939. RXN-20868
   ATP [cytosol] + an oligomycin [cytosol] + H2O [cytosol] → ADP [cytosol] + phosphate [cytosol] + an oligomycin [extracellular]
   Genes: (Naga_100870g2) or (Naga_100263g3) or (Naga_100008g42) or (Naga_102253g1)

940. Beta-lactamase/transpeptidase-like protein (RXN-20894)
   ampicillin + H2O → (4S)-2-[(S)-[(2R)-2-amino-2-phenylacetamido](carboxylato)methyl]-5,5-dimethyl-1,3-thiazolidine-4-carboxylate + H+  (cytosol)
   Genes: (Naga_102068g1 and Naga_101584g1 and Naga_100231g12) or (Naga_101143g1) or (Naga_100589g1) or (Naga_101157g1) or (Naga_100011g50) or (Naga_100715g2) or (Naga_102309g1) or (Naga_100060g2) or (Naga_100071g10) or (Naga_100376g3) or (Naga_100006g25) or (Naga_100062g12)

941. 2,4-dienoyl-CoA reductase (NADPH) (RXN-20994)
   a (2E,4E)-2,4-dienoyl-CoA + NADPH + H+ → a (2E)-2-enoyl-CoA + NADP+  (cytosol)
   Genes: (Naga_100084g20) or (Naga_100172g8) or (Naga_100002g56) or (Naga_101243g1)

942. RXN-20995
   a (2E,4Z)-2,4-dienoyl-CoA + NADPH + H+ → a (2E)-2-enoyl-CoA + NADP+  (cytosol)
   Genes: (Naga_100084g20) or (Naga_100172g8) or (Naga_100002g56) or (Naga_101243g1)

943. erythromycin esterase (RXN-21071)
   erythromycin A + H2O → hydrolyzed erythromycin A + H+  (cytosol)
   Genes: Naga_100258g5

944. pyruvate dehydrogenase (RXN-21229)
   hydroxypyruvate + CoA + NAD+ → glycolyl-CoA + CO2 + NADH  (cytosol)
   Genes: (Naga_100136g4) or (Naga_101324g2) or (Naga_100064g27) or (Naga_100065g5)

945. RXN-21230
   a 6,7-dihydropteridine → a 7,8-dihydropteridine  (cytosol)

946. formamidopyrimidine-dna glycosylase (RXN-21266)
   a purine base lesion in DNA + H2O → a [DNA]-nucleotide-3'-phosphate + a 5'-phospho-[DNA] + 4-oxo-2-pentenal + a modified nucleobase  (cytosol)
   Genes: (Naga_100031g39) or (Naga_100391g3) or (Naga_100311g1) or (Naga_101006g3) or (Naga_100052g18)

947. RXN-21415
   menaquinone-9 [cytosol] + 5 H+ [cytosol] + NADH [cytosol] → 4 H+ [extracellular] + menaquinol-9 [cytosol] + NAD+ [cytosol]
   Genes: (Naga_100003g108) or (Naga_100050g13) or (Naga_101574g1) or (Naga_100729g2 and Naga_100729g3) or (Naga_100133g10) or (Naga_100021g10) or (Naga_100060g15) or (Naga_101207g1) or (nd4 [Naga_1Mitochondrion22]) or (Naga_100008g100) or (nd7 [Naga_1Mitochondrion1]) or (Naga_100019g77 and Naga_100445g1) or (Naga_100002g104) or (Naga_100003g74) or (Naga_100230g8) or (Naga_100495g6) or (Naga_100444g3) or (Naga_100323g5) or (Naga_100108g20) or (Naga_100050g20) or (nd2 [Naga_1Mitochondrion8]) or (Naga_100012g27) or (atp9 [Naga_1Mitochondrion20]) or (nd1 [Naga_1Mitochondrion26]) or (Naga_100210g4) or (nd4 [Naga_1Mitochondrion3]) or (nd5 [Naga_1Mitochondrion13]) or (Naga_103701g1) or (Naga_100007g87) or (Naga_100729g2 and Naga_100729g3 and Naga_100008g100 and Naga_100050g20) or (Naga_100019g77) or (Naga_100445g1) or (Naga_100952g1) or (Naga_103701g1 and nd9 [Naga_1Mitochondrion5]) or (nd3 [Naga_1Mitochondrion16]) or (nd6 [Naga_1Mitochondrion32]) or (Naga_100118g7) or (Naga_100039g26) or (Naga_100463g6) or (Naga_100163g7)

948. RXN-21417
   glutaramate + H2O → glutarate + ammonium  (cytosol)
   Genes: (Naga_101201g2) or (Naga_100900g3) or (Naga_100941g2)

949. Saccharopine dehydrogenase / Homospermidine synthase (RXN-21438)
   putrescine + cadaverine → N-(4-aminobutyl)-cadaverine + ammonium  (cytosol)
   Genes: Naga_100090g2

950. RXN-21546
   menaquinone-9 + NADH + H+ → menaquinol-9 + NAD+  (cytosol)
   Genes: (Naga_100729g2 and Naga_100729g3) or (Naga_100050g20) or (Naga_100008g100) or (Naga_100729g2 and Naga_100729g3 and Naga_100008g100 and Naga_100050g20) or (Naga_100012g27) or (Naga_101280g1)

951. RXN-21816
   α-L-fucopyranosyl-(1→6)-D-galactopyranose + H2O → L-fucopyranose + Galactose  (cytosol)
   Genes: (Naga_100122g2) or (Naga_101331g2)

952. aspartyl aminopeptidase (RXN-21987)
   angiotensin-2 + H2O → angiotensin-3 + L-aspartate  (cytosol)
   Genes: (Naga_100351g4) or (Naga_100236g6)

953. Estradiol-17beta:NAD+ 17-oxidoreductase (RXN-22013)
   17β-estradiol + NAD+ ⇌ estrone + NADH + H+  (cytosol)
   Genes: (Naga_100073g11 and Naga_100024g16) or (Naga_100001g46 and Naga_100001g45 and Naga_100001g51) or (Naga_100002g151 and Naga_100641g4 and Naga_100002g152)

954. 11beta,17beta-dihydroxy-4-androsten-3-one:NAD+ 17-oxidoreductase (RXN-22014)
   11β-hydroxytestosterone + NAD+ ⇌ 11β-hydroxyandrostenedione + NADH + H+  (cytosol)
   Genes: (Naga_100073g11 and Naga_100024g16) or (Naga_100001g46 and Naga_100001g45 and Naga_100001g51) or (Naga_100002g151 and Naga_100641g4 and Naga_100002g152)

955. RXN-22015
   11-oxotestosterone + NAD+ ⇌ 11-oxoandrostenedione + NADH + H+  (cytosol)
   Genes: (Naga_100073g11 and Naga_100024g16) or (Naga_100001g46 and Naga_100001g45 and Naga_100001g51) or (Naga_100002g151 and Naga_100641g4 and Naga_100002g152)

956. RXN-22016
   5α-dihydrotestosterone + NAD+ ⇌ 5α-androstanedione + NADH + H+  (cytosol)
   Genes: (Naga_100073g11 and Naga_100024g16) or (Naga_100001g46 and Naga_100001g45 and Naga_100001g51) or (Naga_100002g151 and Naga_100641g4 and Naga_100002g152)

957. RXN-22022
   11β-hydroxydihydrotestosterone + NAD+ → 11β-hydroxy-5α-androstanedione + NADH + H+  (cytosol)
   Genes: (Naga_100073g11 and Naga_100024g16) or (Naga_100001g46 and Naga_100001g45 and Naga_100001g51) or (Naga_100002g151 and Naga_100641g4 and Naga_100002g152)

958. 2-(2'-methylthio)ethylmalate hydroxymutase (RXN-2203)
   2-[(2'-methylsulfanyl)ethyl]malate → 3-[(2'-methylsulfanyl)ethyl]malate  (cytosol)
   Genes: Naga_100877g4

959. gdp-l-galactose phosphorylase (RXN-22065)
   GDP-α-D-glucose + α-D-mannose 1-phosphate → α-D-glucopyranose 1-phosphate + GDP-α-D-mannose  (cytosol)
   Genes: Naga_100136g3

960. RXN-22185
   arachidonoyl-CoA + L-carnitine → O-arachidonyl-L-carnitine + CoA  (cytosol)
   Genes: (Naga_100158g7) or (Naga_100262g4)

961. RXN-22287
   hydrosulfide ⇌ S2- + H+  (cytosol)

962. RXN-22316
   arsenite ⇌ arsenite2- + H+  (cytosol)

963. RXN-22317
   arsenite2- ⇌ arsenite3- + H+  (cytosol)

964. RXN-22348
   methylarsonic acid ⇌ methylarsonate + H+  (cytosol)

965. RXN-22349
   dimethylarsinic acid ⇌ cacodylate + H+  (cytosol)

966. RXN-22383
   ATP [cytosol] + a penicillin [cytosol] + H2O [cytosol] → ADP [cytosol] + a penicillin [extracellular] + phosphate [cytosol] + H+ [cytosol]
   Genes: (Naga_100870g2) or (Naga_100263g3) or (Naga_100008g42) or (Naga_102253g1)

967. RXN-22384
   ATP [cytosol] + a macrolide antibiotic [cytosol] + H2O [cytosol] → ADP [cytosol] + a macrolide antibiotic [extracellular] + phosphate [cytosol] + H+ [cytosol]
   Genes: (Naga_100870g2) or (Naga_100263g3) or (Naga_100008g42) or (Naga_102253g1)

968. RXN-22388
   dihydrogen phosphate ⇌ phosphate + H+  (cytosol)

969. RXN-22389
   ATP [cytosol] + antimonous acid [cytosol] + H2O [cytosol] → ADP [cytosol] + phosphate [cytosol] + antimonous acid [extracellular] + H+ [cytosol]
   Genes: (Naga_100107g13) or (Naga_100050g25 and Naga_100254g3) or (Naga_100003g182) or (Naga_100050g25)

970. multidrug resistance-associated protein 1 (RXN-22396)
   ATP [cytosol] + arsenic trypanothione [cytosol] + H2O [cytosol] → ADP [cytosol] + arsenic trypanothione [extracellular] + phosphate [cytosol] + H+ [cytosol]
   Genes: (Naga_100003g89) or (Naga_100094g8) or (Naga_100216g2) or (Naga_100009g72)

971. Neuraminidase (RXN-22452)
   3'-sialyllactose + H2O → lactose + N-acetylneuraminate  (cytosol)
   Genes: (Naga_100889g4) or (Naga_100045g1)

972. RXN-22516
   hydroxyacetone + NADPH + H+ → (S)-propane-1,2-diol + NADP+  (cytosol)
   Genes: (Naga_100793g1) or (Naga_100011g89)

973. alpha-l-rhamnosidase (RXN-22602)
   linarin + H2O → tilianin + β-L-rhamnopyranose  (cytosol)
   Genes: (Naga_100232g7) or (Naga_100136g2)

974. RXN-22610
   UDP-N-acetyl-α-D-muramoyl-L-alanyl-γ-D-glutamyl-meso-2,6-diaminopimeloyl-D-alanyl-D-lactate + di-trans,octa-cis-undecaprenyl phosphate → Und-PP-Mur2Ac-L-Ala-γ-D-Glu-DAP-D-Ala-D-Lac + UMP  (cytosol)
   Genes: Naga_100136g14